A KEGG organism pathway
Organism: Sphingobium wenxiniae (Prokaryotes > Bacteria > Alphaproteobacteria > Sphingobium)
Projected from a reference pathway through KEGG orthologs, so not all of it need apply to this organism.

## Reaction sequence 1
(1) alpha-D-Glucose => alpha-D-Glucose 6-phosphate. ATP + alpha-D-Glucose <=> ADP + alpha-D-Glucose 6-phosphate (R01786, EC 2.7.1.2). Catalysed by glucokinase: ATN00_11675.
(2) alpha-D-Glucose 6-phosphate <=> D-Fructose 6-phosphate (R13199, EC 5.3.1.9). Catalysed by glucose-6-phosphate isomerase: ATN00_13130.
(3) D-Fructose 6-phosphate => D-Fructose 1,6-bisphosphate. ATP + D-Fructose 6-phosphate <=> ADP + D-Fructose 1,6-bisphosphate (R00756, EC 2.7.1.11). Catalysed by 6-phosphofructokinase 2: ATN00_15095.
(4) D-Fructose 1,6-bisphosphate <=> Glycerone phosphate + D-Glyceraldehyde 3-phosphate (R01068, EC 4.1.2.13). Catalysed by fructose-bisphosphate aldolase, class I: ATN00_16840.
(5) Glycerone phosphate <=> D-Glyceraldehyde 3-phosphate. D-Glyceraldehyde 3-phosphate <=> Glycerone phosphate (R01015, EC 5.3.1.1). Catalysed by triosephosphate isomerase (TIM): ATN00_09110.
(6) D-Glyceraldehyde 3-phosphate <=> 3-Phospho-D-glyceroyl phosphate. D-Glyceraldehyde 3-phosphate + Orthophosphate + NAD+ <=> 3-Phospho-D-glyceroyl phosphate + NADH + H+ (R01061, EC 1.2.1.12). Catalysed by glyceraldehyde 3-phosphate dehydrogenase (phosphorylating): gapA (ATN00_16850).
(7) 3-Phospho-D-glyceroyl phosphate <=> 3-Phospho-D-glycerate. ATP + 3-Phospho-D-glycerate <=> ADP + 3-Phospho-D-glyceroyl phosphate (R01512, EC 2.7.2.3). Catalysed by phosphoglycerate kinase: pgk (ATN00_16845).
(8) 3-Phospho-D-glycerate <=> 2-Phospho-D-glycerate. 2-Phospho-D-glycerate <=> 3-Phospho-D-glycerate (R01518, EC 5.4.2.11). Catalysed by 2,3-bisphosphoglycerate-dependent phosphoglycerate mutase: gpmA (ATN00_10880); 2,3-bisphosphoglycerate-dependent phosphoglycerate mutase: ATN00_22400.
(9) 2-Phospho-D-glycerate <=> Phosphoenolpyruvate. 2-Phospho-D-glycerate <=> Phosphoenolpyruvate + H2O (R00658, EC 4.2.1.11). Catalysed by enolase 1/2/3: eno (ATN00_16180).
(10) Phosphoenolpyruvate => Pyruvate. ATP + Pyruvate <=> ADP + Phosphoenolpyruvate (R00200, EC 2.7.1.40). Catalysed by pyruvate kinase: ATN00_18270.

## Reaction sequence 2
(1) Oxaloacetate => Phosphoenolpyruvate. ATP + Oxaloacetate <=> ADP + Phosphoenolpyruvate + CO2 (R00341, EC 4.1.1.49). Catalysed by phosphoenolpyruvate carboxykinase (ATP): ATN00_05750, ATN00_15015.
(2) Phosphoenolpyruvate <=> 2-Phospho-D-glycerate. Reaction R00658 (eno), as in step 9 of reaction sequence 1.
(3) 2-Phospho-D-glycerate <=> 3-Phospho-D-glycerate. Reaction R01518 (gpmA, ATN00_22400), as in step 8 of reaction sequence 1.
(4) 3-Phospho-D-glycerate <=> 3-Phospho-D-glyceroyl phosphate. Reaction R01512 (pgk), as in step 7 of reaction sequence 1.
(5) 3-Phospho-D-glyceroyl phosphate <=> D-Glyceraldehyde 3-phosphate. Reaction R01061 (gapA), as in step 6 of reaction sequence 1.
(6) D-Glyceraldehyde 3-phosphate <=> Glycerone phosphate. Reaction R01015 (ATN00_09110), as in step 5 of reaction sequence 1.
(7) Glycerone phosphate + D-Glyceraldehyde 3-phosphate <=> D-Fructose 1,6-bisphosphate. Reaction R01068 (ATN00_16840), as in step 4 of reaction sequence 1.
(8) D-Fructose 1,6-bisphosphate => D-Fructose 6-phosphate. D-Fructose 1,6-bisphosphate + H2O <=> D-Fructose 6-phosphate + Orthophosphate (R00762, EC 3.1.3.11). Catalysed by fructose-1,6-bisphosphatase II / sedoheptulose-1,7-bisphosphatase: glpX (ATN00_00645).

## Reaction sequence 3
(1) Pyruvate + Thiamin diphosphate => 2-(alpha-Hydroxyethyl)thiamine diphosphate. Pyruvate + Thiamin diphosphate <=> 2-(alpha-Hydroxyethyl)thiamine diphosphate + CO2 (R00014, EC 1.2.4.1). Catalysed by pyruvate dehydrogenase E1 component subunit alpha: ATN00_16170; pyruvate dehydrogenase E1 component subunit beta: ATN00_16165.
(2) 2-(alpha-Hydroxyethyl)thiamine diphosphate + Enzyme N6-(lipoyl)lysine <=> [Dihydrolipoyllysine-residue acetyltransferase] S-acetyldihydrolipoyllysine + Thiamin diphosphate (R03270, EC 1.2.4.1). Catalysed by pyruvate dehydrogenase E1 component subunit alpha: ATN00_16170; pyruvate dehydrogenase E1 component subunit beta: ATN00_16165.
(3) [Dihydrolipoyllysine-residue acetyltransferase] S-acetyldihydrolipoyllysine <=> Acetyl-CoA + Enzyme N6-(dihydrolipoyl)lysine. Acetyl-CoA + Enzyme N6-(dihydrolipoyl)lysine <=> CoA + [Dihydrolipoyllysine-residue acetyltransferase] S-acetyldihydrolipoyllysine (R02569, EC 2.3.1.12). Catalysed by pyruvate dehydrogenase E2 component (dihydrolipoyllysine-residue acetyltransferase): ATN00_14290.
Alternative to steps 1-3: Pyruvate => Acetyl-CoA. Pyruvate + CoA + NAD+ <=> Acetyl-CoA + CO2 + NADH + H+ (R00209, EC 1.2.1.104). Catalysed by pyruvate dehydrogenase E1 component subunit alpha: ATN00_16170; pyruvate dehydrogenase E1 component subunit beta: ATN00_16165; dihydrolipoyl dehydrogenase: ATN00_14280, ATN00_19005; pyruvate dehydrogenase E2 component (dihydrolipoyllysine-residue acetyltransferase): ATN00_14290.
(4) Enzyme N6-(dihydrolipoyl)lysine <=> Enzyme N6-(lipoyl)lysine. Enzyme N6-(dihydrolipoyl)lysine + NAD+ <=> Enzyme N6-(lipoyl)lysine + NADH + H+ (R07618, EC 1.8.1.4). Catalysed by dihydrolipoyl dehydrogenase: ATN00_14280, ATN00_19005.

## Further reactions
beta-D-Glucose => beta-D-Glucose 6-phosphate. ATP + beta-D-Glucose <=> ADP + beta-D-Glucose 6-phosphate (R01600, EC 2.7.1.2). Catalysed by glucokinase: ATN00_11675.
alpha-D-Glucose 6-phosphate <=> beta-D-Glucose 6-phosphate (R02739, EC 5.3.1.9). Catalysed by glucose-6-phosphate isomerase: ATN00_13130.
alpha-D-Glucose 6-phosphate <=> beta-D-Fructose 6-phosphate (R02740, EC 5.3.1.9). Catalysed by glucose-6-phosphate isomerase: ATN00_13130.
Pyruvate <=> Phosphoenolpyruvate. ATP + Pyruvate + H2O <=> AMP + Phosphoenolpyruvate + Orthophosphate (R00199, EC 2.7.9.2). Catalysed by pyruvate, water dikinase: ATN00_15195.
Pyruvate <=> Phosphoenolpyruvate. ATP + Pyruvate + Orthophosphate <=> AMP + Phosphoenolpyruvate + Diphosphate (R00206, EC 2.7.9.1). Catalysed by pyruvate, orthophosphate dikinase: ATN00_13610.
Acetate => Acetyl-CoA. ATP + Acetate + CoA <=> AMP + Diphosphate + Acetyl-CoA (R00235, EC 6.2.1.1). Catalysed by acetyl-CoA synthetase: ATN00_04160.
Acetaldehyde <=> Acetate. Acetaldehyde + NAD+ + H2O <=> Acetate + NADH + H+ (R00710, EC 1.2.1.3). Catalysed by aldehyde dehydrogenase (NAD+): ATN00_07585.
Acetaldehyde <=> Acetate. Acetaldehyde + NADP+ + H2O <=> Acetate + NADPH + H+ (R00711, EC 1.2.1.-). Catalysed by aldehyde dehydrogenase: ATN00_20950.
Ethanol <=> Acetaldehyde. Ethanol + NAD+ <=> Acetaldehyde + NADH + H+ (R00754, EC 1.1.1.1). Catalysed by S-(hydroxymethyl)glutathione dehydrogenase / alcohol dehydrogenase: ATN00_07670, ATN00_10165, ATN00_21465; alcohol dehydrogenase, propanol-preferring: ATN00_15140, ATN00_20945.
D-Glucose 1-phosphate <=> alpha-D-Glucose 6-phosphate (R00959, EC 5.4.2.2). Catalysed by phosphoglucomutase: ATN00_13575.

The pathway described above: Glycolysis / Gluconeogenesis - Sphingobium wenxiniae
KEGG pathway sbd00010
Class: Metabolism > Carbohydrate metabolism

## Modules complete in this genome
Glycolysis, core module involving three-carbon compounds (M00002)
Gluconeogenesis, oxaloacetate => fructose-6P (M00003)
Glycolysis (Embden-Meyerhof pathway), glucose => pyruvate (M00001)
Pyruvate oxidation, pyruvate => acetyl-CoA (M00307)
